Organism: Lichtheimia corymbifera JMRC:FSU:9682. Proteins placed by automatic annotation (unreviewed entries).

Sub-pathway: dehydro-D-arabinono-1,4-lactone from D-arabinose
Step 2 of 2: D-arabinono-1,4-lactone oxidase (EC 1.1.3.37). Genes: LCOR_02239.1 (A0A068RNL8)
  D-arabinono-1,4-lactone + O2 = dehydro-D-arabinono-1,4-lactone + H2O2 + H(+) [RHEA:23756]

Pathway: D-erythroascorbate biosynthesis (cofactor biosynthesis) in Lichtheimia corymbifera JMRC:FSU:9682.
